One subsystem of EMBL GEMs Listeria booriae FSL A5 0281, a genome-scale metabolic model of Listeria booriae FSL A5 0281: 85 reactions and 9 genes.
The model file names no subsystems; reactions are grouped by the subsystem or pathway that their identifiers have in BiGG, VMH, KEGG or MetaCyc, so a group may be only a fragment of its pathway.

reaction | equation | compartment | EC | gene rule | PMID
Acyl-(acyl carrier protein):phosphate acyltransferase (C12:0) | Dodecanoyl-ACP (n-C12:0ACP) + H+ + Phosphate → Acyl carrier protein + Dodecanoly-phosphate (n-C12:0) | cytosol | - | plsX [WP_036085624_1] | -
Acyl-phosphate:glycerol-3-phosphate acyltransferase (C12:0) | Dodecanoly-phosphate (n-C12:0) + Glycerol 3-phosphate → 1-dodecanoyl-sn-glycerol 3-phosphate + H+ + Phosphate | cytosol | - | plsY [WP_036085520_1] | -
1-tetradecanoyl-sn-glycerol 3-phosphate O-acyltransferase (n-C12:0) | 1-dodecanoyl-sn-glycerol 3-phosphate + Dodecanoyl-ACP (n-C12:0ACP) → Acyl carrier protein + 1,2-didodecanoyl-sn-glycerol 3-phosphate | cytosol | 2.3.1.51 | - | -
CDP-diacylglycerol synthetase (n-C12:0) | CTP + H+ + 1,2-didodecanoyl-sn-glycerol 3-phosphate → CDP-1,2-didodecanoylglycerol + Diphosphate | cytosol | 2.7.7.41 | EP57_RS14340 [WP_036087919_1] | -
Phosphatidylserine syntase (n-C12:0) | CDP-1,2-didodecanoylglycerol + L-Serine → CMP + H+ + Phosphatidylserine (didodecanoyl, n-C12:0) | cytosol | 2.7.8.8 | - | -
Phosphatidylserine decarboxylase (n-C12:0) | H+ + Phosphatidylserine (didodecanoyl, n-C12:0) → CO2 + Phosphatidylethanolamine (didodecanoyl, n-C12:0) | cytosol | 4.1.1.65 | - | -
Phosphatidate phosphatase (n-C12:0) | H2O + 1,2-didodecanoyl-sn-glycerol 3-phosphate → 1,2-Diacyl-sn-glycerol (didodecanoyl, n-C12:0) + Phosphate | cytosol | - | - | -
Diacylglycerol kinase (n-C12:0) | 1,2-Diacyl-sn-glycerol (didodecanoyl, n-C12:0) + ATP → ADP + H+ + 1,2-didodecanoyl-sn-glycerol 3-phosphate | cytosol | - | EP57_RS09530 [WP_036086103_1] | -
Acyl-(acyl carrier protein):phosphate acyltransferase (C14:0) | H+ + Myristoyl-ACP (n-C14:0ACP) + Phosphate → Acyl carrier protein + Tetradecanoyl-phosphate (n-C14:0) | cytosol | - | plsX [WP_036085624_1] | -
Acyl-phosphate:glycerol-3-phosphate acyltransferase (C14:0) | Glycerol 3-phosphate + Tetradecanoyl-phosphate (n-C14:0) → 1-tetradecanoyl-sn-glycerol 3-phosphate + H+ + Phosphate | cytosol | - | plsY [WP_036085520_1] | -
1-tetradecanoyl-sn-glycerol 3-phosphate O-acyltransferase (n-C14:0) | 1-tetradecanoyl-sn-glycerol 3-phosphate + Myristoyl-ACP (n-C14:0ACP) → Acyl carrier protein + 1,2-ditetradecanoyl-sn-glycerol 3-phosphate | cytosol | 2.3.1.51 | - | -
CDP-diacylglycerol synthetase (n-C14:0) | CTP + H+ + 1,2-ditetradecanoyl-sn-glycerol 3-phosphate → CDP-1,2-ditetradecanoylglycerol + Diphosphate | cytosol | 2.7.7.41 | EP57_RS14340 [WP_036087919_1] | -
Phosphatidylserine syntase (n-C14:0) | CDP-1,2-ditetradecanoylglycerol + L-Serine → CMP + H+ + Phosphatidylserine (ditetradecanoyl, n-C14:0) | cytosol | - | - | -
Phosphatidylserine decarboxylase (n-C14:0) | H+ + Phosphatidylserine (ditetradecanoyl, n-C14:0) → CO2 + Phosphatidylethanolamine (ditetradecanoyl, n-C14:0) | cytosol | - | - | -
Phosphatidate phosphatase (n-C14:0) | H2O + 1,2-ditetradecanoyl-sn-glycerol 3-phosphate → 1,2-Diacyl-sn-glycerol (ditetradecanoyl, n-C14:0) + Phosphate | cytosol | - | - | -
Diacylglycerol kinase (n-C14:0) | 1,2-Diacyl-sn-glycerol (ditetradecanoyl, n-C14:0) + ATP → ADP + H+ + 1,2-ditetradecanoyl-sn-glycerol 3-phosphate | cytosol | - | EP57_RS09530 [WP_036086103_1] | -
Acyl-(acyl carrier protein):phosphate acyltransferase (C14:1) | H+ + Phosphate + Cis-tetradec-7-enoyl-[acyl-carrier protein] (n-C14:1) → Acyl carrier protein + Tetradecanoyl-phosphate (n-C14:1) | cytosol | - | plsX [WP_036085624_1] | -
Acylphosphatase (C14:1) | H2O + Tetradecanoyl-phosphate (n-C14:1) → 2 H+ + Phosphate + Tetradecenoate (n-C14:1) | cytosol | - | EP57_RS06695 [WP_036085380_1] | -
2-acyl-glycerophospho-ethanolamine acyltransferase (n-C14:1) | 2-Acyl-sn-glycero-3-phosphoethanolamine (n-C14:1) + ATP + Tetradecenoate (n-C14:1) → AMP + Phosphatidylethanolamine (ditetradec-7-enoyl, n-C14:1) + Diphosphate | cytosol | - | - | -
Acyl-(acyl carrier protein):phosphate acyltransferase (C16:0) | H+ + Palmitoyl-ACP (n-C16:0ACP) + Phosphate → Acyl carrier protein + Hexadecanoyl-phosphate (n-C16:0) | cytosol | - | plsX [WP_036085624_1] | -
Acyl-phosphate:glycerol-3-phosphate acyltransferase (C16:0) | Glycerol 3-phosphate + Hexadecanoyl-phosphate (n-C16:0) → 1-hexadecanoyl-sn-glycerol 3-phosphate + H+ + Phosphate | cytosol | - | plsY [WP_036085520_1] | -
1-hexadecanoyl-sn-glycerol 3-phosphate O-acyltransferase (n-C16:0) | 1-hexadecanoyl-sn-glycerol 3-phosphate + Palmitoyl-ACP (n-C16:0ACP) → Acyl carrier protein + 1,2-dihexadecanoyl-sn-glycerol 3-phosphate | cytosol | 2.3.1.51 | - | -
CDP-diacylglycerol synthetase (n-C16:0) | CTP + H+ + 1,2-dihexadecanoyl-sn-glycerol 3-phosphate → CDP-1,2-dihexadecanoylglycerol + Diphosphate | cytosol | 2.7.7.41 | EP57_RS14340 [WP_036087919_1] | -
CDPPT160 | CDP-1,2-dihexadecanoylglycerol + Myo-Inositol → CMP + H+ + Phosphatidyl 1D myo inositol | cytosol | - | - | -
Phosphatidylglycerol synthase (n-C16:0) | CDP-1,2-dihexadecanoylglycerol + Glycerol 3-phosphate → CMP + H+ + Phosphatidylglycerophosphate (dihexadecanoyl, n-C16:0) | cytosol | 2.7.8.5 | - | -
Acyl-(acyl carrier protein):phosphate acyltransferase (C16:1) | H+ + Cis-hexadec-9-enoyl-[acyl-carrier protein] (n-C16:1) + Phosphate → Acyl carrier protein + Hexadecanoyl-phosphate (n-C16:1) | cytosol | - | plsX [WP_036085624_1] | -
Acyl-phosphate:glycerol-3-phosphate acyltransferase (C16:1) | Glycerol 3-phosphate + Hexadecanoyl-phosphate (n-C16:1) → 1-hexadec-9-enoyl-sn-glycerol 3-phosphate + H+ + Phosphate | cytosol | - | plsY [WP_036085520_1] | -
1-hexadec-7-enoyl-sn-glycerol 3-phosphate O-acyltransferase (n-C16:1) | 1-hexadec-9-enoyl-sn-glycerol 3-phosphate + Cis-hexadec-9-enoyl-[acyl-carrier protein] (n-C16:1) → Acyl carrier protein + 1,2-dihexadec-9-enoyl-sn-glycerol 3-phosphate | cytosol | 2.3.1.51 | - | -
CDP-diacylglycerol synthetase (n-C16:1) | CTP + H+ + 1,2-dihexadec-9-enoyl-sn-glycerol 3-phosphate → CDP-1,2-dihexadec-9-enoylglycerol + Diphosphate | cytosol | 2.7.7.41 | EP57_RS14340 [WP_036087919_1] | -
CDP-Diacylglycerol pyrophostatase (n-C16:1) | CDP-1,2-dihexadec-9-enoylglycerol + H2O → CMP + 2 H+ + 1,2-dihexadec-9-enoyl-sn-glycerol 3-phosphate | cytosol | 3.6.1.26 | - | -
Phosphatidate phosphatase (n-C16:1) | H2O + 1,2-dihexadec-9-enoyl-sn-glycerol 3-phosphate → 1,2-Diacyl-sn-glycerol (dihexadec-9-enoyl, n-C16:1) + Phosphate | cytosol | - | - | -
Diacylglycerol kinase (n-C16:1) | 1,2-Diacyl-sn-glycerol (dihexadec-9-enoyl, n-C16:1) + ATP → ADP + H+ + 1,2-dihexadec-9-enoyl-sn-glycerol 3-phosphate | cytosol | - | EP57_RS09530 [WP_036086103_1] | -
Acyl-(acyl carrier protein):phosphate acyltransferase (C18:0) | H+ + Octadecanoyl-ACP (n-C18:0ACP) + Phosphate → Acyl carrier protein + Octadecanoyl-phosphate (n-C18:0) | cytosol | - | plsX [WP_036085624_1] | -
Acyl-phosphate:glycerol-3-phosphate acyltransferase (C18:0) | Glycerol 3-phosphate + Octadecanoyl-phosphate (n-C18:0) → 1-octadecanoyl-sn-glycerol 3-phosphate + H+ + Phosphate | cytosol | - | plsY [WP_036085520_1] | -
1-octadecanoyl-sn-glycerol 3-phosphate O-acyltransferase (n-C18:0) | 1-octadecanoyl-sn-glycerol 3-phosphate + Octadecanoyl-ACP (n-C18:0ACP) → Acyl carrier protein + 1,2-dioctadecanoyl-sn-glycerol 3-phosphate | cytosol | 2.3.1.51 | - | -
CDP-diacylglycerol synthetase (n-C18:0) | CTP + H+ + 1,2-dioctadecanoyl-sn-glycerol 3-phosphate → CDP-1,2-dioctadecanoylglycerol + Diphosphate | cytosol | 2.7.7.41 | EP57_RS14340 [WP_036087919_1] | -
Phosphatidylserine syntase (n-C18:0) | CDP-1,2-dioctadecanoylglycerol + L-Serine → CMP + H+ + Phosphatidylserine (dioctadecanoyl, n-C18:0) | cytosol | 2.7.8.8 | - | -
Phosphatidylserine decarboxylase (n-C18:0) | H+ + Phosphatidylserine (dioctadecanoyl, n-C18:0) → CO2 + Phosphatidylethanolamine (dioctadecanoyl, n-C18:0) | cytosol | 4.1.1.65 | - | -
Phosphatidate phosphatase (n-C18:0) | H2O + 1,2-dioctadecanoyl-sn-glycerol 3-phosphate → 1,2-Diacyl-sn-glycerol (dioctadecanoyl, n-C18:0) + Phosphate | cytosol | - | - | -
Diacylglycerol kinase (n-C18:0) | 1,2-Diacyl-sn-glycerol (dioctadecanoyl, n-C18:0) + ATP → ADP + H+ + 1,2-dioctadecanoyl-sn-glycerol 3-phosphate | cytosol | - | EP57_RS09530 [WP_036086103_1] | -
Acyl-(acyl carrier protein):phosphate acyltransferase (C18:1) | H+ + Cis-octadec-11-enoyl-[acyl-carrier protein] (n-C18:1) + Phosphate → Acyl carrier protein + Octadecanoyl-phosphate (n-C18:1) | cytosol | - | plsX [WP_036085624_1] | -
Acyl-phosphate:glycerol-3-phosphate acyltransferase (C18:1) | Glycerol 3-phosphate + Octadecanoyl-phosphate (n-C18:1) → 1-octadec-11-enoyl-sn-glycerol 3-phosphate + H+ + Phosphate | cytosol | - | plsY [WP_036085520_1] | -
1-octadec-7-enoyl-sn-glycerol 3-phosphate O-acyltransferase (n-C18:1) | 1-octadec-11-enoyl-sn-glycerol 3-phosphate + Cis-octadec-11-enoyl-[acyl-carrier protein] (n-C18:1) → Acyl carrier protein + 1,2-dioctadec-11-enoyl-sn-glycerol 3-phosphate | cytosol | 2.3.1.51 | - | -
CDP-diacylglycerol synthetase (n-C18:1) | CTP + H+ + 1,2-dioctadec-11-enoyl-sn-glycerol 3-phosphate → CDP-1,2-dioctadec-11-enoylglycerol + Diphosphate | cytosol | 2.7.7.41 | EP57_RS14340 [WP_036087919_1] | -
Phosphatidylserine syntase (n-C18:1) | CDP-1,2-dioctadec-11-enoylglycerol + L-Serine → CMP + H+ + Phosphatidylserine (dioctadec-11-enoyl, n-C18:1) | cytosol | 2.7.8.8 | - | -
Phosphatidylserine decarboxylase (n-C18:1) | H+ + Phosphatidylserine (dioctadec-11-enoyl, n-C18:1) → CO2 + Phosphatidylethanolamine (dioctadec-11-enoyl, n-C18:1) | cytosol | 4.1.1.65 | - | -
Phosphatidate phosphatase (n-C18:1) | H2O + 1,2-dioctadec-11-enoyl-sn-glycerol 3-phosphate → 1,2-Diacyl-sn-glycerol (dioctadec-11-enoyl, n-C18:1) + Phosphate | cytosol | - | - | -
Diacylglycerol kinase (n-C18:1) | 1,2-Diacyl-sn-glycerol (dioctadec-11-enoyl, n-C18:1) + ATP → ADP + H+ + 1,2-dioctadec-11-enoyl-sn-glycerol 3-phosphate | cytosol | - | EP57_RS09530 [WP_036086103_1] | -
Diacylglycerol kinase (n-C16:0) | 1,2-Diacyl-sn-glycerol (dihexadecanoyl, n-C16:0) + ATP → ADP + H+ + 1,2-dihexadecanoyl-sn-glycerol 3-phosphate | cytosol | 2.7.1.107 | EP57_RS09530 [WP_036086103_1] | -
Lysophospholipase L2 (2-acylglycerophosphotidate, n-C12:0) | 2-dodecanoyl-sn-glycerol 3-phosphate + H2O → Dodecanoate (n-C12:0) + Glycerol 3-phosphate + 2 H+ | cytosol | 3.1.1.5 | - | -
Glycerol-3-phosphate acyltransferase (C12:0) | Dodecanoyl-ACP (n-C12:0ACP) + Glycerol 3-phosphate → 1-dodecanoyl-sn-glycerol 3-phosphate + Acyl carrier protein | cytosol | 2.3.1.15 | plsX [WP_036085624_1] | -
Glycerol-3-phosphate acyltransferase (C14:0) | Glycerol 3-phosphate + Myristoyl-ACP (n-C14:0ACP) → 1-tetradecanoyl-sn-glycerol 3-phosphate + Acyl carrier protein | cytosol | 2.3.1.15 | plsX [WP_036085624_1] | -
Glycerol-3-phosphate acyltransferase (C16:0) | Glycerol 3-phosphate + Palmitoyl-ACP (n-C16:0ACP) → 1-hexadecanoyl-sn-glycerol 3-phosphate + Acyl carrier protein | cytosol | 2.3.1.15 | plsY [WP_036085520_1] or plsX [WP_036085624_1] | -
Glycerol-3-phosphate acyltransferase (C16:1) | Glycerol 3-phosphate + Cis-hexadec-9-enoyl-[acyl-carrier protein] (n-C16:1) → 1-hexadec-9-enoyl-sn-glycerol 3-phosphate + Acyl carrier protein | cytosol | 2.3.1.15 | plsY [WP_036085520_1] or plsX [WP_036085624_1] | -
Glycerol-3-phosphate acyltransferase (C18:0) | Glycerol 3-phosphate + Octadecanoyl-ACP (n-C18:0ACP) → 1-octadecanoyl-sn-glycerol 3-phosphate + Acyl carrier protein | cytosol | 2.3.1.15 | plsY [WP_036085520_1] or plsX [WP_036085624_1] | -
Glycerol-3-phosphate acyltransferase (C18:1) | Glycerol 3-phosphate + Cis-octadec-11-enoyl-[acyl-carrier protein] (n-C18:1) → 1-octadec-11-enoyl-sn-glycerol 3-phosphate + Acyl carrier protein | cytosol | 2.3.1.15 | plsY [WP_036085520_1] or plsX [WP_036085624_1] | -
Glycerol-3-phosphate dehydrogenase (NAD) | Glycerol 3-phosphate + Nicotinamide adenine dinucleotide ⇌ Dihydroxyacetone phosphate + H+ + Nicotinamide adenine dinucleotide - reduced | cytosol | 1.1.1.94 | EP57_RS08570 [WP_036085849_1] | -
Glycerol 3 phosphate dehydrogenase  menaquinone 7 | Glycerol 3-phosphate + Menaquinone 7 → Dihydroxyacetone phosphate + Menaquinol 7 | cytosol | - | EP57_RS07245 [WP_036085507_1] | -
Lysophospholipase L2 (2-acylglycerophosphotidate, n-C14:0) | 2-tetradecanoyl-sn-glycerol 3-phosphate + H2O → Glycerol 3-phosphate + 2 H+ + Tetradecanoate (n-C14:0) | cytosol | 3.1.1.5 | - | -
Lysophospholipase L2 (2-acylglycerophosphotidate, n-C16:0) | 2-hexadecanoyl-sn-glycerol 3-phosphate + H2O → Glycerol 3-phosphate + 2 H+ + Hexadecanoate (n-C16:0) | cytosol | 3.1.1.5 | - | -
2-acyl-glycerophospho-ethanolamine acyltransferase (n-C16:0) | 2-Acyl-sn-glycero-3-phosphoethanolamine (n-C16:0) + ATP + Hexadecanoate (n-C16:0) → AMP + Phosphatidylethanolamine (dihexadecanoyl, n-C16:0) + Diphosphate | cytosol | 2.3.1.40 | - | -
Lysophospholipase L2 (2-acylglycerophosphotidate, n-C16:1) | 2-hexadec-9-enoyl-sn-glycerol 3-phosphate + H2O → Glycerol 3-phosphate + 2 H+ + Hexadecenoate (n-C16:1) | cytosol | - | - | -
Lysophospholipase L2 (2-acylglycerophosphotidate, n-C18:0) | 2-octadecanoyl-sn-glycerol 3-phosphate + H2O → Glycerol 3-phosphate + 2 H+ + Octadecanoate (n-C18:0) | cytosol | 3.1.1.5 | - | -
Lysophospholipase L2 (2-acylglycerophosphotidate, n-C18:1) | 2-octadec-11-enoyl-sn-glycerol 3-phosphate + H2O → Glycerol 3-phosphate + 2 H+ + Octadecenoate (n-C18:1) | cytosol | - | - | -
Lysophospholipase L2 (2-acylglycerophosphoethanolamine, n-C12:0) | 2-Acyl-sn-glycero-3-phosphoethanolamine (n-C12:0) + H2O → Dodecanoate (n-C12:0) + Sn-Glycero-3-phosphoethanolamine + H+ | cytosol | - | - | -
Glycerophosphodiester phosphodiesterase (Glycerophosphoethanolamine) | Sn-Glycero-3-phosphoethanolamine + H2O → Ethanolamine + Glycerol 3-phosphate + H+ | cytosol | 3.1.4.46 | EP57_RS07250 [WP_036085508_1] or WP_077916809.1 | -
Lysophospholipase L2 (2-acylglycerophosphoethanolamine, n-C14:0) | 2-Acyl-sn-glycero-3-phosphoethanolamine (n-C14:0) + H2O → Sn-Glycero-3-phosphoethanolamine + H+ + Tetradecanoate (n-C14:0) | cytosol | - | - | -
Lysophospholipase L2 (2-acylglycerophosphoethanolamine, n-C18:0) | 2-Acyl-sn-glycero-3-phosphoethanolamine (n-C18:0) + H2O → Sn-Glycero-3-phosphoethanolamine + H+ + Octadecanoate (n-C18:0) | cytosol | 3.1.1.5 | - | -
Lysophospholipase L2 (2-acylglycerophosphoethanolamine, n-C18:1) | 2-Acyl-sn-glycero-3-phosphoethanolamine (n-C18:1) + H2O → Sn-Glycero-3-phosphoethanolamine + H+ + Octadecenoate (n-C18:1) | cytosol | - | - | -
Lysophospholipase L2 (2-acylglycerophosphoglycerol, n-C16:0) | 2-Acyl-sn-glycero-3-phosphoglycerol (n-C16:0) + H2O → Glycerophosphoglycerol + H+ + Hexadecanoate (n-C16:0) | cytosol | - | - | -
Glycerophosphodiester phosphodiesterase (Glycerophosphoglycerol) | Glycerophosphoglycerol + H2O → Glycerol + Glycerol 3-phosphate + H+ | cytosol | 3.1.4.46 | EP57_RS07250 [WP_036085508_1] or WP_077916809.1 | -
Phosphatidylglycerol phosphate phosphatase (periplasm, n-C16:0) | H2O + Phosphatidylglycerophosphate (dihexadecanoyl, n-C16:0) → Phosphatidylglycerol (dihexadecanoyl, n-C16:0) + Phosphate | periplasm | 3.1.3.27 | - | -
Phospholipase A1 (phosphatidylglycerol, n-C16:0) (periplasm) | H2O + Phosphatidylglycerol (dihexadecanoyl, n-C16:0) → 2-Acyl-sn-glycero-3-phosphoglycerol (n-C16:0) + H+ + Hexadecanoate (n-C16:0) | periplasm | - | - | -
Phospholipase A1 (phosphatidate, n-C12:0) (periplasm) | H2O + 1,2-didodecanoyl-sn-glycerol 3-phosphate → 2-dodecanoyl-sn-glycerol 3-phosphate + Dodecanoate (n-C12:0) | periplasm | 3.1.1.32 | - | -
Phospholipase A1 (phosphatidate, n-C14:0) (periplasm) | H2O + 1,2-ditetradecanoyl-sn-glycerol 3-phosphate → 2-tetradecanoyl-sn-glycerol 3-phosphate + Tetradecanoate (n-C14:0) | periplasm | 3.1.1.32 | - | -
Phospholipase A1 (phosphatidate, n-C16:0) (periplasm) | H2O + 1,2-dihexadecanoyl-sn-glycerol 3-phosphate → 2-hexadecanoyl-sn-glycerol 3-phosphate + Hexadecanoate (n-C16:0) | periplasm | 3.1.1.32 | - | -
Phospholipase A1 (phosphatidate, n-C16:1) (periplasm) | H2O + 1,2-dihexadec-9-enoyl-sn-glycerol 3-phosphate → 2-hexadec-9-enoyl-sn-glycerol 3-phosphate + Hexadecenoate (n-C16:1) | periplasm | - | - | -
Phospholipase A1 (phosphatidate, n-C18:0) (periplasm) | H2O + 1,2-dioctadecanoyl-sn-glycerol 3-phosphate → 2-octadecanoyl-sn-glycerol 3-phosphate + Octadecanoate (n-C18:0) | periplasm | 3.1.1.32 | - | -
Phospholipase A1 (phosphatidate, n-C18:1) (periplasm) | H2O + 1,2-dioctadec-11-enoyl-sn-glycerol 3-phosphate → 2-octadec-11-enoyl-sn-glycerol 3-phosphate + Octadecenoate (n-C18:1) | periplasm | - | - | -
Phospholipase A1 (phosphatidylethanolamine, n-C12:0) (periplasm) | H2O + Phosphatidylethanolamine (didodecanoyl, n-C12:0) → 2-Acyl-sn-glycero-3-phosphoethanolamine (n-C12:0) + Dodecanoate (n-C12:0) + H+ | periplasm | - | - | -
Phospholipase A1 (phosphatidylethanolamine, n-C14:0) (periplasm) | H2O + Phosphatidylethanolamine (ditetradecanoyl, n-C14:0) → 2-Acyl-sn-glycero-3-phosphoethanolamine (n-C14:0) + H+ + Tetradecanoate (n-C14:0) | periplasm | - | - | -
Phospholipase A1 (phosphatidylethanolamine, n-C14:1) (periplasm) | H2O + Phosphatidylethanolamine (ditetradec-7-enoyl, n-C14:1) → 2-Acyl-sn-glycero-3-phosphoethanolamine (n-C14:1) + H+ + Tetradecenoate (n-C14:1) | periplasm | - | - | -
Phospholipase A1 (phosphatidylethanolamine, n-C16:0) (periplasm) | H2O + Phosphatidylethanolamine (dihexadecanoyl, n-C16:0) → 2-Acyl-sn-glycero-3-phosphoethanolamine (n-C16:0) + H+ + Hexadecanoate (n-C16:0) | periplasm | 3.1.1.32 | - | -
Phospholipase A1 (phosphatidylethanolamine, n-C18:0) (periplasm) | H2O + Phosphatidylethanolamine (dioctadecanoyl, n-C18:0) → 2-Acyl-sn-glycero-3-phosphoethanolamine (n-C18:0) + H+ + Octadecanoate (n-C18:0) | periplasm | 3.1.1.32 | - | -
Phospholipase A1 (phosphatidylethanolamine, n-C18:1) (periplasm) | H2O + Phosphatidylethanolamine (dioctadec-11-enoyl, n-C18:1) → 2-Acyl-sn-glycero-3-phosphoethanolamine (n-C18:1) + H+ + Octadecenoate (n-C18:1) | periplasm | - | - | -

Subsystem: Glycerophospholipid metabolism